Disease: ectodermal dysplasia 13
Species: Mus musculus
Database: Rat Genome Database disease ontology annotations
Description: An ectodermal dysplasia characterized by severe oligodontia accompanied by anomalies of hair and skin that has material basis in homozygous or compound heterozygous mutation in the KREMEN1 gene on chromosome 22q12.1.
Identifier: DOID:0111650
Synonyms: ECTD13; ectodermal dysplasia 13, hair/tooth type; KREMEN1-RELATED DISORDER
Parent terms: is a autosomal recessive disease; is a ectodermal dysplasia
Evidence codes: ISO sequence orthology

Genes annotated directly (1):
- Kremen1 (kringle containing transmembrane protein 1): ISO from OMIM; ISO from ClinVar PMID:25741868
